Pathway: Sulfur metabolism - Danio aesculapii (panther danio)
KEGG pathway daes00920
Organism: Danio aesculapii (panther danio) (Eukaryotes > Animals > Fishes > Cypriniformes)
The steps and any description are KEGG's general ones. This genome's genes are matched to them by orthology.
Only part of this genome's gene assignments is listed here.
Class: Metabolism > Energy metabolism

Reactions
- 3'-Phosphoadenylyl sulfate => Adenylyl sulfate. 3'-Phosphoadenylyl sulfate + H2O <=> Adenylyl sulfate + Orthophosphate (R00508, EC 3.1.3.7). Catalysed by 3'(2'), 5'-bisphosphate nucleotidase: bpnt1 (130247640); Golgi-resident PAP phosphatase: bpnt2 (130241114).
- Sulfite => Sulfate. Sulfite + Oxygen + H2O <=> Sulfate + Hydrogen peroxide (R00533, EC 1.8.3.1). Catalysed by sulfite oxidase: suox (130236991).
- Hydrogen sulfide => S-Sulfanylglutathione. Hydrogen sulfide + Glutathione + Quinone <=> S-Sulfanylglutathione + Hydroquinone (R11929, EC 1.8.5.8). Catalysed by eukaryotic sulfide quinone oxidoreductase: sqor (130219625).
